A KEGG organism pathway
Organism: Nyctereutes procyonoides (raccoon dog) (Eukaryotes > Animals > Mammals > Carnivora)
Derived from the reference map by orthology, which does not show that the pathway is active here.

[Interactions and regulation (reference wiring, genes placed by orthology)]
ITPR1/ITPR3 is linked to NOS1 and CALM1 group (CALM1, CALML6, CALML4, CALM3, CALM2, CALML5, 129513685 [CALM]) via Calcium cation.
CALM1 group activates CAMK2B group (CAMK2B, CAMK2G, CAMK2A, CAMK2D).
CAMK2B group activates NOS1 by phosphorylation.
CAMK2B group indirectly activates MAPK1/MAPK3/129502349 [ERK].
NOS1 is linked to MAPK1/MAPK3/129502349 [ERK] and RASD1 via Nitric oxide.
NOS1 binds NOS1AP.
NOS1AP binds RASD1.
RASD1 activates GNAI1 group (GNAI1, GNAI3, GNAI2, GNAO1, GNB1, GNB2, GNB3, GNB4, GNB5, GNG2, GNG3, GNG4, GNG5, GNG7, GNG8, GNG10, GNG11, GNG12, GNG14, GNG13, GNGT1, GNGT2, 129520847 [GNG5]).
GNAI1 group indirectly activates MAPK1/MAPK3/129502349 [ERK].
MAPK1/MAPK3/129502349 [ERK] activates RPS6KA5 by phosphorylation.
RPS6KA5 activates CREB1/129518269 [CREB1] by phosphorylation.
CREB1/129518269 [CREB1] induces expression of PER1/PER2/PER3 and FOS.
RYR1/RYR2/RYR3 is linked to NOS1 and CALM1 group via Calcium cation.
L-Glutamate is linked to GRIA1 group (GRIA1, GRIA2, GRIA3, GRIA4) and GRIN1 group (GRIN1, GRIN2A, GRIN2B, GRIN2C, GRIN2D) (relation type not given).
GRIN1 group is linked to NOS1 and CALM1 group via Calcium cation.
GRIN1 group indirectly activates CACNA1G/CACNA1H/CACNA1I.
CACNA1G/CACNA1H/CACNA1I is linked to NOS1 and CALM1 group via Calcium cation.
GRIA1 group indirectly activates GRIN1 group.
GRIN1 group indirectly activates CACNA1C/CACNA1D.
CACNA1C/CACNA1D is linked to CALM1 group and NOS1 via Calcium cation.
NOS1 is linked to GUCY1A2 group (GUCY1A2, GUCY1A1, GUCY1B1, 129516578 [GUCY1B]) via Nitric oxide.
GUCY1A2 group is linked to PRKG1/PRKG2 via 3',5'-Cyclic GMP.
PRKG1/PRKG2 indirectly activates CREB1/129518269 [CREB1].
ADCYAP1 activates ADCYAP1R1.
ADCYAP1R1 activates GNAS group (GNAS, GNB1, GNB2, GNB3, GNB4, GNB5, GNG2, GNG3, GNG4, GNG5, GNG7, GNG8, GNG10, GNG11, GNG12, GNG14, GNG13, GNGT1, GNGT2, 129497848 [GNAS], 129512833 [GNAS], 129520847 [GNG5]).
GNAS group activates ADCY2 group (ADCY2, ADCY3, ADCY4, ADCY5, ADCY6, ADCY7, ADCY8, ADCY9, ADCY10, 129515724 [ADCY1], 129516202 [ADCY1], 129512837 [ADCY10]).
ADCY2 group is linked to PRKACB/PRKACA via 3',5'-Cyclic AMP.
PRKACB/PRKACA activates CREB1/129518269 [CREB1] by phosphorylation.
PRKACB/PRKACA indirectly activates RPS6KA5.
ADCYAP1R1 activates GNAS/129497848 [GNAS]/129512833 [GNAS].
GNAS/129497848 [GNAS]/129512833 [GNAS] activates ADCY2 group.
GNAS/129497848 [GNAS]/129512833 [GNAS] dissociates from GNB1 group (GNB1, GNB2, GNB3, GNB4, GNB5, GNG2, GNG3, GNG4, GNG5, GNG7, GNG8, GNG10, GNG11, GNG12, GNG14, GNG13, GNGT1, GNGT2, 129520847 [GNG5]).
GNB1 group indirectly activates MAPK1/MAPK3/129502349 [ERK].
RASD1 indirectly inhibits GNB1 group and PRKACB/PRKACA.
Melatonin is linked to MTNR1B and MTNR1A (relation type not given).
MTNR1B activates GNAI3 group (GNAI1, GNAI3, GNAI2, GNB1, GNB2, GNB3, GNB4, GNB5, GNG2, GNG3, GNG4, GNG5, GNG7, GNG8, GNG10, GNG11, GNG12, GNG14, GNG13, GNGT1, GNGT2, 129520847 [GNG5]) and GNAQ group (GNAQ, GNB1, GNB2, GNB3, GNB4, GNB5, GNG2, GNG3, GNG4, GNG5, GNG7, GNG8, GNG10, GNG11, GNG12, GNG14, GNG13, GNGT1, GNGT2, 129520847 [GNG5]).
GNAI3 group inhibits ADCY2 group.
GNAQ group activates PLCB1 group (PLCB1, PLCB2, PLCB4, PLCB3).
PLCB1 group is linked to PRKCA/PRKCB/PRKCG via Diacylglycerol.
MTNR1A activates GNAI3 group.
GNAI3 group activates KCNJ3 group (KCNJ3, KCNJ6, KCNJ9, KCNJ5).

[Genes]
GRIN1 (129505656): glutamate receptor ionotropic, NMDA 1 isoform X1 [K05208]
GRIN2A (129520006): glutamate receptor ionotropic, NMDA 2A isoform X1 [K05209]
GRIN2B (129517144): glutamate receptor ionotropic, NMDA 2B [K05210]
GRIN2C (129511343): glutamate receptor ionotropic, NMDA 2C [K05211]
GRIN2D (129500619): LOW QUALITY PROTEIN: glutamate receptor ionotropic, NMDA 2D [K05212]
CALM1 (129495972): calmodulin-1 [K02183]
CALML6 (129497741): calmodulin-like protein 6 [K02183]
CALML4 (129506414): calmodulin-like protein 4 isoform X1 [K02183]
CALM3 (129500769): calmodulin-3 [K02183]
CALM2 (129511712): calmodulin-2 isoform X1 [K02183]
129513685: calmodulin-like protein 3 [K02183]
CALML5 (129513765): calmodulin-like protein 5 [K02183]
CAMK2B (129515997): calcium/calmodulin-dependent protein kinase type II subunit beta isoform X1 [K04515; EC 2.7.11.17]
CAMK2G (129509461): calcium/calmodulin-dependent protein kinase type II subunit gamma isoform X1 [K04515; EC 2.7.11.17]
CAMK2A (129509507): calcium/calmodulin-dependent protein kinase type II subunit alpha isoform X1 [K04515; EC 2.7.11.17]
CAMK2D (129521159): calcium/calmodulin-dependent protein kinase type II subunit delta isoform X1 [K04515; EC 2.7.11.17]
NOS1 (129508386): nitric oxide synthase, brain [K13240; EC 1.14.13.39]
129502349: mitogen-activated protein kinase 1/3 [K04371; EC 2.7.11.24]
MAPK1 (129507918): mitogen-activated protein kinase 1 [K04371; EC 2.7.11.24]
MAPK3 (129519082): mitogen-activated protein kinase 3 [K04371; EC 2.7.11.24]
RPS6KA5 (129496343): ribosomal protein S6 kinase alpha-5 [K04445; EC 2.7.11.1]
CREB1 (129522997): cyclic AMP-responsive element-binding protein 1 isoform X1 [K05870]
129518269: cyclic AMP-responsive element-binding protein 1-like [K05870]
ITPR1 (129521608): inositol 1,4,5-trisphosphate receptor type 1 isoform X1 [K04958]
ITPR3 (129512495): inositol 1,4,5-trisphosphate receptor type 3 isoform X1 [K04960]
RYR1 (129499919): ryanodine receptor 1 [K04961]
RYR2 (129499256): ryanodine receptor 2 [K04962]
RYR3 (129504130): ryanodine receptor 3 [K04963]
NOS1AP (129515191): carboxyl-terminal PDZ ligand of neuronal nitric oxide synthase protein isoform X1 [K16513]
RASD1 (129497757): dexamethasone-induced Ras-related protein 1 isoform X1 [K07843]
GNAI1 (129494269): guanine nucleotide-binding protein G(i) subunit alpha-1 [K04630]
GNAI3 (129519569): guanine nucleotide-binding protein G(i) subunit alpha-3 [K04630]
GNAI2 (129522106): guanine nucleotide-binding protein G(i) subunit alpha-2 [K04630]
GNAO1 (129513852): guanine nucleotide-binding protein G(o) subunit alpha isoform X1 [K04534]
GNB1 (129497735): guanine nucleotide-binding protein G(I)/G(S)/G(T) subunit beta-1 [K04536]
GNB2 (129520313): guanine nucleotide-binding protein G(I)/G(S)/G(T) subunit beta-2 [K04537]
GNB3 (129503454): guanine nucleotide-binding protein G(I)/G(S)/G(T) subunit beta-3 [K07825]
GNB4 (129498348): guanine nucleotide-binding protein subunit beta-4 [K04538]
GNB5 (129506463): guanine nucleotide-binding protein subunit beta-5 isoform X1 [K04539]
GNG2 (129496421): guanine nucleotide-binding protein G(I)/G(S)/G(O) subunit gamma-2 [K07826]
GNG3 (129501173): guanine nucleotide-binding protein G(I)/G(S)/G(O) subunit gamma-3 [K04540]
GNG4 (129499161): guanine nucleotide-binding protein G(I)/G(S)/G(O) subunit gamma-4 isoform X1 [K04541]
GNG5 (129520219): guanine nucleotide-binding protein G(I)/G(S)/G(O) subunit gamma-5 [K04542]
129520847: guanine nucleotide-binding protein G(I)/G(S)/G(O) subunit gamma-5-like [K04542]
GNG7 (129522362): guanine nucleotide-binding protein G(I)/G(S)/G(O) subunit gamma-7 [K04543]
GNG8 (129499702): guanine nucleotide-binding protein G(I)/G(S)/G(O) subunit gamma-8 [K04544]
GNG10 (129494664): guanine nucleotide-binding protein G(I)/G(S)/G(O) subunit gamma-10 [K04545]
GNG11 (129498223): guanine nucleotide-binding protein G(I)/G(S)/G(O) subunit gamma-11 [K04546]
GNG12 (129519244): guanine nucleotide-binding protein G(I)/G(S)/G(O) subunit gamma-12 [K04347]
GNG14 (129521436): putative guanine nucleotide-binding protein G(I)/G(S)/G(O) subunit gamma-14 [K04347]
GNG13 (129519415): guanine nucleotide-binding protein G(I)/G(S)/G(O) subunit gamma-13 [K04547]
GNGT1 (129498294): guanine nucleotide-binding protein G(T) subunit gamma-T1 [K04548]
GNGT2 (129512848): guanine nucleotide-binding protein G(I)/G(S)/G(O) subunit gamma-T2 [K04549]
GRIA1 (129509702): glutamate receptor 1 isoform X1 [K05197]
GRIA2 (129516741): glutamate receptor 2 isoform X1 [K05198]
GRIA3 (129518361): glutamate receptor 3 isoform X1 [K05199]
GRIA4 (129497696): glutamate receptor 4 isoform X1 [K05200]
CACNA1G (129506710): voltage-dependent T-type calcium channel subunit alpha-1G isoform X1 [K04854]
CACNA1H (129519824): voltage-dependent T-type calcium channel subunit alpha-1H [K04855]
CACNA1I (129511858): voltage-dependent T-type calcium channel subunit alpha-1I [K04856]
ADCYAP1 (129509019): pituitary adenylate cyclase-activating polypeptide [K05262]
ADCYAP1R1 (129502932): pituitary adenylate cyclase-activating polypeptide type I receptor isoform X1 [K04587]
GNAS (129497792): guanine nucleotide-binding protein G(s) subunit alpha isoforms XLas isoform X1 [K04632]
129497848: guanine nucleotide-binding protein G(s) subunit alpha [K04632]
129512833: guanine nucleotide-binding protein G(s) subunit alpha [K04632]
129515724: adenylate cyclase 1 [K08041; EC 4.6.1.1]
129516202: adenylate cyclase 1 [K08041; EC 4.6.1.1]
ADCY2 (129498939): adenylate cyclase type 2 [K08042; EC 4.6.1.1]
ADCY3 (129510932): adenylate cyclase type 3 [K08043; EC 4.6.1.1]
ADCY4 (129499511): adenylate cyclase type 4 isoform X1 [K08044; EC 4.6.1.1]
ADCY5 (129503910): adenylate cyclase type 5 [K08045; EC 4.6.1.1]
ADCY6 (129517234): adenylate cyclase type 6 isoform X1 [K08046; EC 4.6.1.1]
ADCY7 (129513386): adenylate cyclase type 7 isoform X1 [K08047; EC 4.6.1.1]
ADCY8 (129502672): adenylate cyclase type 8 [K08048; EC 4.6.1.1]
ADCY9 (129519450): adenylate cyclase type 9 [K08049; EC 4.6.1.1]
ADCY10 (129508573): adenylate cyclase type 10 [K11265; EC 4.6.1.1]
129512837: adenylate cyclase type 10-like [K11265; EC 4.6.1.1]
PRKACB (129519960): cAMP-dependent protein kinase catalytic subunit beta isoform X1 [K04345; EC 2.7.11.11]
PRKACA (129521768): cAMP-dependent protein kinase catalytic subunit alpha isoform X1 [K04345; EC 2.7.11.11]
GUCY1A2 (129497364): guanylate cyclase soluble subunit alpha-2 isoform X1 [K12318; EC 4.6.1.2]
GUCY1A1 (129517001): guanylate cyclase soluble subunit alpha-1 [K12318; EC 4.6.1.2]
129516578: guanylate cyclase soluble subunit beta [K12319; EC 4.6.1.2]
GUCY1B1 (129516745): guanylate cyclase soluble subunit beta-1 [K12319; EC 4.6.1.2]
PRKG1 (129507909): cGMP-dependent protein kinase 1 isoform X1 [K07376; EC 2.7.11.12]
PRKG2 (129501897): cGMP-dependent protein kinase 2 isoform X1 [K19477; EC 2.7.11.12]
CACNA1C (129503382): LOW QUALITY PROTEIN: voltage-dependent L-type calcium channel subunit alpha-1C [K04850]
CACNA1D (129521343): voltage-dependent L-type calcium channel subunit alpha-1D [K04851]
MTNR1B (129506600): melatonin receptor type 1B [K04286]
MTNR1A (129503587): melatonin receptor type 1A [K04285]
GNAQ (129500644): guanine nucleotide-binding protein G(q) subunit alpha [K04634]
PLCB1 (129496894): 1-phosphatidylinositol 4,5-bisphosphate phosphodiesterase beta-1 isoform X1 [K05858; EC 3.1.4.11]
PLCB2 (129504276): 1-phosphatidylinositol 4,5-bisphosphate phosphodiesterase beta-2 isoform X1 [K05858; EC 3.1.4.11]
PLCB4 (129497646): 1-phosphatidylinositol 4,5-bisphosphate phosphodiesterase beta-4 isoform X1 [K05858; EC 3.1.4.11]
PLCB3 (129500550): 1-phosphatidylinositol 4,5-bisphosphate phosphodiesterase beta-3 [K05858; EC 3.1.4.11]
PRKCA (129494612): protein kinase C alpha type [K02677; EC 2.7.11.13]
PRKCB (129519978): protein kinase C beta type isoform X1 [K19662; EC 2.7.11.13]
PRKCG (129500385): protein kinase C gamma type [K19663; EC 2.7.11.13]
KCNJ3 (129498792): G protein-activated inward rectifier potassium channel 1 isoform X1 [K04997]
KCNJ5 (129497495): G protein-activated inward rectifier potassium channel 4 [K04999]
KCNJ6 (129501980): G protein-activated inward rectifier potassium channel 2 isoform X1 [K05000]
KCNJ9 (129515270): G protein-activated inward rectifier potassium channel 3 [K05002]
PER1 (129497318): period circadian protein homolog 1 [K21944]
PER2 (129523451): period circadian protein homolog 2 isoform X1 [K02633]
PER3 (129497081): period circadian protein homolog 3 isoform X1 [K21945]
FOS (129496401): protein c-Fos [K04379]

[Compounds on the reference map, across all species]
L-Glutamate; Calcium cation; Diacylglycerol; Potassium cation; Nitric oxide; 3',5'-Cyclic AMP; 3',5'-Cyclic GMP; Sodium cation; Melatonin

Name of this pathway: Circadian entrainment - Nyctereutes procyonoides (raccoon dog)
KEGG pathway npo04713
Class: Organismal Systems > Environmental adaptation

Circadian entrainment is a fundamental property by which the period of the internal biological clock is entrained by recurring exogenous signals, such that the organism's endocrine and behavioral rhythms are synchronized to environmental cues. In mammals, a master clock is located in the suprachiasmatic nuclei (SCN) of the hypothalamus and may synchronize circadian oscillators in peripheral tissues. Light signal is the dominant synchronizer for master SCN clock. Downstream from the retina, glutamate and PACAP are released and trigger the activation of signal transduction cascades, including CamKII and nNOS activity, cAMP- and cGMP-dependent protein kinases, and mitogen-activated protein kinase (MAPK). Of non-photic entrainment, important phase shifting capabilities have been found for melatonin, which inhibits light-induced phase shifts through inhibition of adenylate cyclase (AC). Multiple entrainment pathways converge into CREB regulation. In turn, phosphorylated CREB activates clock gene expression.

[Related pathways]
MAPK signaling pathway; Circadian rhythm
